Polypeptide chain elongation in Capronia coronata CBS 617.96

Class: Protein biosynthesis. Proteins placed by automatic annotation (unreviewed entries).

Member. Genes: A1O1_00066 (W9YQZ3)
  ATP + H2O = ADP + phosphate + H(+) [RHEA:13065]
Other members. Genes: MEF1 (A1O1_01073, W9YTV5)
